Organism: Bifiguratus adelaidae. Proteins placed by automatic annotation (unreviewed entries).

Sub-pathway: dimethylallyl diphosphate from isopentenyl diphosphate
Step 1 of 1: isopentenyl-diphosphate Delta-isomerase (EC 5.3.3.2). Genes: BZG36_04308 (A0A261XZQ9)
  isopentenyl diphosphate = dimethylallyl diphosphate [RHEA:23284]

Pathway: dimethylallyl diphosphate biosynthesis (isoprenoid biosynthesis) in Bifiguratus adelaidae.
